Organism: Punica granatum
Source: MapMan bin assignment (PLAZA 5.0)

Genes assigned to this bin (4):
PGR083G0962, PGR083G0779, PGR042G1145, PGR083G1129

MapMan bin: Phytohormone action > signalling peptides > CRP (cysteine-rich-peptide) category > STIG1-peptide activity > STIG1/GRI-precursor polypeptide
Identifier: 11.10.2.2.1
Parent bin: Phytohormone action > signalling peptides > CRP (cysteine-rich-peptide) category > STIG1-peptide activity
